Gut microbiome atlas model msp_0724: Pentose phosphate pathway
Organism: unclassified Sutterellaceae (metagenomic species pangenome msp_0724)
10 reactions.
The model file names no subsystems; reactions are grouped by the subsystem or pathway that their identifiers have in BiGG, VMH, KEGG or MetaCyc, so a group may be only a fragment of its pathway.

reaction | equation | compartment | EC | gene rule | PMID
rxn00772: ATP:D-ribose 5-phosphotransferase | ATP + D-Ribose → ADP + ribose-5-phosphate | cytosol | 2.7.1.15 | - | -
rxn00770: ATP:D-ribose-5-phosphate pyrophosphotransferase | ATP + ribose-5-phosphate → AMP + PRPP | cytosol | 2.7.6.1 | - | -
rxn00777: D-Ribose-5-phosphate ketol-isomerase | ribose-5-phosphate ⇌ D-Ribulose5-phosphate | cytosol | 5.3.1.6 | - | -
rxn01116: D-Ribulose-5-phosphate 3-epimerase | D-Ribulose5-phosphate ⇌ D-Xylulose5-phosphate | cytosol | 5.1.3.1 | - | -
rxn01187: D-Xylulose 5-phosphate D-glyceraldehyde-3-phosphate-lyase | Phosphate + H+ + D-Xylulose5-phosphate → H2O + Glyceraldehyde3-phosphate + Acetylphosphate | cytosol | 4.1.2.9 | - | -
rxn00784: 2-Deoxy-D-ribose-5-phosphate acetaldehyde-lyase | deoxyribose-5-phosphate ⇌ Acetaldehyde + Glyceraldehyde3-phosphate | cytosol | 4.1.2.4 | - | -
rxn01200: Sedoheptulose-7-phosphate:D-glyceraldehyde-3-phosphate | Glyceraldehyde3-phosphate + Sedoheptulose7-phosphate → ribose-5-phosphate + D-Xylulose5-phosphate | cytosol | 2.2.1.1 | - | -
rxn00778: D-Ribose 1,5-phosphomutase | Ribose 1-phosphate ⇌ ribose-5-phosphate | cytosol | 5.4.2.2, 5.4.2.7 | - | -
rxn01333: Sedoheptulose-7-phosphate:D-glyceraldehyde-3-phosphate | Glyceraldehyde3-phosphate + Sedoheptulose7-phosphate ⇌ D-fructose-6-phosphate + D-Erythrose4-phosphate | cytosol | 2.2.1.2 | - | -
rxn08647: glycerate kinase | ATP + Glycerate → ADP + 2-Phospho-D-glycerate | cytosol | 2.7.1.31 | - | -